One subsystem of 9913 (GEMsforTrophicLevels), a genome-scale metabolic model of Bos taurus: 8 reactions and 204 genes.

1. HMR_7282
   [protein] + asparagine => [protein]-L-asparagine + H2O  (cytosol)

2. HMR_7616
   [protein] + tyrosine => [protein]-L-tyrosine + H2O  (cytosol)

3. HMR_7617, EC 2.7.10.1, 2.7.10.2, 2.7.12.1, 2.7.12.2
   [protein]-L-tyrosine + ATP => [protein]-tyrosine-phosphate + ADP + H+  (cytosol)
   Genes: (EGFR and ERBB2) or (MAP2K2 and MAP2K1) or (PTK2B and EPHA1 and LCK) or (KDR and FLT4) or MAP2K5 or ITK or PRAG1 or BMX or RET or EPHA2 or YES1 or MAP2K6 or TYRO3 or DYRK1A or SRMS or KIT or MUSK or PDGFRB or FES or FER or INSRR or NTRK1 or JAK1 or AXL or EPHB4 or TIE1 or LMTK2 or SYK or DDR2 or BLK or TXK or TEC or ROR2 or PEAK1 or EPHB3 or CLK1 or TTK or MERTK or ZAP70 or MET or MATK or EPHA3 or FGFR3 or PDGFRA or DYRK2 or CLK3 or ALK or DYRK4 or HCK or SRC or EPHA5 or PTK2 or EPHA4 or ERBB3 or FGFR4 or MAP2K3 or MAP2K7 or NTRK2 or DDR1 or TESK2 or TESK1 or TYK2 or FGR or FYN or LMTK3 or MAP2K4 or ROR1 or DYRK1B or ERBB4 or INSR or PTK7 or CSF1R or DYRK3 or FGFR2 or CLK2 or ABL2 or MST1R or STYK1 or EPHB1 or FGFR1 or EPHB6 or FLT1 or RYK or TNK1 or ABL1 or FLT3 or BTK or CLK4 or FRK or LYN or EPHA8 or TEK or EPHA10 or JAK3 or PBK or TNK2 or EPHA7 or CSK or SPRYD3 or IGF1R or PTK6 or EPHA6 or EPHB2 or NTRK3 or ROS1 or ENSBTAG00000051457 or ENSBTAG00000053477

4. HMR_7618, EC 3.1.3.48
   [protein]-tyrosine-phosphate + H2O => [protein]-L-tyrosine + Pi  (cytosol)
   Genes: PTPRF or PTPRT or MTMR3 or DUSP10 or PTPN11 or PTP4A1 or PTPRE or PTPN23 or DUSP29 or PTPN7 or PTPN12 or DUSP6 or DUSP23 or PTPRN2 or CDC25C or FRMPD2 or PTPDC1 or PTPRO or PTPN1 or DUSP9 or CDC25B or STYXL2 or STYXL1 or CDC25A or PTPRD or DUSP14 or PTPN2 or DUSP16 or SSH2 or EYA1 or PTPRA or CDC14B or LOC516736 or PTPN18 or PTPRZ1 or PTPRU or EYA2 or PTPRN or DUSP1 or PTPN13 or EPM2A or PTPRB or PTPRR or DUSP26 or PTPN9 or DUSP18 or PTPRS or PTPMT1 or PTPN21 or SSH1 or PTPN3 or CDKN3 or PTPN22 or PTPN5 or DUSP5 or PTPN6 or DUSP2 or PTPRK or PTPN4 or DUSP19 or PTPN14 or DUSP12 or PTPRG or DUSP7 or EYA4 or DUSP13B or PTPRC or PTPRM or PTPRJ or DUSP22 or DNAJC6 or CDC14A or SSH3 or DUSP11 or PTP4A2 or CHMP4A or PTPRH or EYA3 or DUSP4 or PTP4A3 or DUSP28 or DUSP8 or ENSBTAG00000053861 or ENSBTAG00000054517 or DUSP15

5. HMR_7619, EC 2.8.2.20
   [protein]-L-tyrosine + PAPS <=> [protein]-tyrosine-O-sulfate + H+ + PAP  (cytosol)
   Genes: TPST1 or TPST2

6. HMR_9735
   [protein]-L-citrulline + H2O => [protein] + citrulline  (cytosol)

7. HMR_7621
   [protein] + arginine => [protein]-L-arginine + H2O  (cytosol)

8. HMR_7622, EC 3.5.3.15
   [protein]-L-arginine + H2O => [protein]-L-citrulline + NH4+  (cytosol)
   Genes: PADI1 or PADI2 or PADI3 or PADI4 or PADI6

Genes: EGFR, ERBB2, MAP2K2, MAP2K1, PTK2B, EPHA1, LCK, KDR, FLT4, MAP2K5, ITK, PRAG1, BMX, RET, EPHA2, YES1, MAP2K6, TYRO3, DYRK1A, SRMS, KIT, MUSK, PDGFRB, FES, FER, INSRR, NTRK1, JAK1, AXL, EPHB4, TIE1, LMTK2, SYK, DDR2, BLK, TXK, TEC, ROR2, PEAK1, EPHB3, CLK1, TTK, MERTK, ZAP70, MET, MATK, EPHA3, FGFR3, PDGFRA, DYRK2, CLK3, ALK, DYRK4, HCK, SRC, EPHA5, PTK2, EPHA4, ERBB3, FGFR4, MAP2K3, MAP2K7, NTRK2, DDR1, TESK2, TESK1, TYK2, FGR, FYN, LMTK3, MAP2K4, ROR1, DYRK1B, ERBB4, INSR, PTK7, CSF1R, DYRK3, FGFR2, CLK2, ABL2, MST1R, STYK1, EPHB1, FGFR1, EPHB6, FLT1, RYK, TNK1, ABL1, FLT3, BTK, CLK4, FRK, LYN, EPHA8, TEK, EPHA10, JAK3, PBK, TNK2, EPHA7, CSK, SPRYD3, IGF1R, PTK6, EPHA6, EPHB2, NTRK3, ROS1, ENSBTAG00000051457, ENSBTAG00000053477, PTPRF, PTPRT, MTMR3, DUSP10, PTPN11, PTP4A1, PTPRE, PTPN23, DUSP29, PTPN7, PTPN12, DUSP6, DUSP23, PTPRN2, CDC25C, FRMPD2, PTPDC1, PTPRO, PTPN1, DUSP9, CDC25B, STYXL2, STYXL1, CDC25A, PTPRD, DUSP14, PTPN2, DUSP16, SSH2, EYA1, PTPRA, CDC14B, LOC516736, PTPN18, PTPRZ1, PTPRU, EYA2, PTPRN, DUSP1, PTPN13, EPM2A, PTPRB, PTPRR, DUSP26, PTPN9, DUSP18, PTPRS, PTPMT1, PTPN21, SSH1, PTPN3, CDKN3, PTPN22, PTPN5, DUSP5, PTPN6, DUSP2, PTPRK, PTPN4, DUSP19, PTPN14, DUSP12, PTPRG, DUSP7, EYA4, DUSP13B, PTPRC, PTPRM, PTPRJ, DUSP22, DNAJC6, CDC14A, SSH3, DUSP11, PTP4A2, CHMP4A, PTPRH, EYA3, DUSP4, PTP4A3, DUSP28, DUSP8, ENSBTAG00000053861, ENSBTAG00000054517, DUSP15, TPST1, TPST2, PADI1, PADI2, PADI3, PADI4, PADI6

Subsystem: Protein modification